Fatty acid synthesis in Draconibacterium orientale FH5
Subsystem of EMBL GEMs Draconibacterium orientale FH5, a genome-scale metabolic model of Draconibacterium orientale FH5. It holds 3 reactions and 2 genes.
The model file names no subsystems; reactions are grouped by the subsystem or pathway that their identifiers have in BiGG, VMH, KEGG or MetaCyc, so a group may be only a fragment of its pathway.

1. B-ketoacyl synthetase (octadecanoate), EC 2.3.1.41
   Acetyl-CoA + 23 H+ + 8 Malonyl-CoA + 16 NADPH → 8 CO2 + 9 CoA + 7 H2O + 16 NADP+ + Octadecanoate (n-C18:0)  (cytosol)
   Genes: fabF [WP_038556509_1] and BMW53_RS18635 [WP_038558391_1]

2. B-ketoacyl synthetase (n-C18:1)
   Acetyl-CoA + 22 H+ + 8 Malonyl-CoA + 15 NADPH → 8 CO2 + 9 CoA + 7 H2O + 15 NADP+ + Octadecenoate (n-C18:1)  (cytosol)
   Genes: fabF [WP_038556509_1] and BMW53_RS18635 [WP_038558391_1]

3. B-ketoacyl synthetase (n-C16:1)
   Acetyl-CoA + 19 H+ + 7 Malonyl-CoA + 13 NADPH → 7 CO2 + 8 CoA + 6 H2O + Hexadecenoate (n-C16:1) + 13 NADP+  (cytosol)
   Genes: fabF [WP_038556509_1] and BMW53_RS18635 [WP_038558391_1]

Genes: fabF, BMW53_RS18635